Coenzyme A biosynthesis in Izhakiella capsodis

Class: Cofactor biosynthesis. Proteins placed by automatic annotation (unreviewed entries).

Sub-pathway: CoA from (R)-pantothenate
Step 1 of 5: pantothenate kinase (EC 2.7.1.33). Genes: coaA (SAMN05216516_1225, A0A1I5BU66)
  (R)-pantothenate + ATP = (R)-4'-phosphopantothenate + ADP + H(+) [RHEA:16373]
Step 3 of 5: phosphopantothenoylcysteine decarboxylase (EC 4.1.1.36); phosphopantothenate--cysteine ligase (CTP) (EC 6.3.2.5). Genes: coaBC (SAMN05216516_11143, A0A1I5A8W7)
  N-[(R)-4-phosphopantothenoyl]-L-cysteine + H(+) = (R)-4'-phosphopantetheine + CO2 [RHEA:16793]
  (R)-4'-phosphopantothenate + L-cysteine + CTP = N-[(R)-4-phosphopantothenoyl]-L-cysteine + CMP + diphosphate + H(+) [RHEA:19397]
Step 4 of 5: pantetheine-phosphate adenylyltransferase (EC 2.7.7.3). Genes: coaD (SAMN05216516_11148, A0A1I5A952)
  (R)-4'-phosphopantetheine + ATP + H(+) = 3'-dephospho-CoA + diphosphate [RHEA:19801]
Step 5 of 5: dephospho-CoA kinase (EC 2.7.1.24). Genes: coaE (SAMN05216516_10392, A0A1I4WUP9)
  3'-dephospho-CoA + ATP = ADP + CoA + H(+) [RHEA:18245]
